One subsystem of EMBL GEMs Legionella worsleiensis ATCC 49508, a genome-scale metabolic model of Legionella worsleiensis ATCC 49508: 5 reactions and 6 genes.
The model file names no subsystems; reactions are grouped by the subsystem or pathway that their identifiers have in BiGG, VMH, KEGG or MetaCyc, so a group may be only a fragment of its pathway.

1. Histidase r, EC 4.3.1.3
   L-Histidine -> Ammonium + Urocanate  (cytosol)
   Genes: WP_058492192.1

2. Urocanase, EC 4.2.1.49
   H2O + Urocanate -> 4-Imidazolone-5-propanoate  (cytosol)
   Genes: WP_058492191.1

3. Imidazolonepropionase, EC 3.5.2.7
   H2O + 4-Imidazolone-5-propanoate -> H+ + N-Formimidoyl-L-glutamate  (cytosol)
   Genes: WP_058491640.1

4. Formimidoylglutamase, EC 3.5.3.8
   H+ + H2O + N-Formimidoyl-L-glutamate -> L-Glutamate + Formamide  (cytosol)
   Genes: WP_058491637.1

5. Phosphoribosylpyrophosphate synthetase, EC 2.7.6.1
   ATP + Alpha-D-Ribose 5-phosphate <-> AMP + H+ + 5-Phospho-alpha-D-ribose 1-diphosphate  (cytosol)
   Genes: WP_058493340.1 or WP_058494116.1

Subsystem: Histidine metabolism